Organism: Micractinium conductrix. Proteins placed by automatic annotation (unreviewed entries).

Sub-pathway: phosphatidylglycerol from CDP-diacylglycerol
Step 1 of 2: CDP-diacylglycerol--glycerol-3-phosphate 1-phosphatidyltransferase (EC 2.7.8.5). Genes: C2E20_7634 (A0A2P6V3Z4)
  a CDP-1,2-diacyl-sn-glycerol + sn-glycerol 3-phosphate = a 1,2-diacyl-sn-glycero-3-phospho-(1'-sn-glycero-3'-phosphate) + CMP + H(+) [RHEA:12593]

Pathway: phosphatidylglycerol biosynthesis (phospholipid metabolism) in Micractinium conductrix.
